One subsystem of EMBL GEMs Pseudooceanicola flagellatus CGMCC 1 12644, a genome-scale metabolic model of Pseudooceanicola flagellatus CGMCC 1 12644: 112 reactions and 84 genes.
The model file names no subsystems; reactions are grouped by the subsystem or pathway that their identifiers have in BiGG, VMH, KEGG or MetaCyc, so a group may be only a fragment of its pathway.

1. 2-Acyl-sn-glycero-3-phosphoethanolamine (n-C14:1) transporter via facilitated diffusion (periplasm)
   2-Acyl-sn-glycero-3-phosphoethanolamine (n-C14:1) [periplasm] => 2-Acyl-sn-glycero-3-phosphoethanolamine (n-C14:1) [cytosol]

2. 2-Acyl-sn-glycero-3-phosphoethanolamine (n-C16:1) transporter via facilitated diffusion (periplasm)
   2-Acyl-sn-glycero-3-phosphoethanolamine (n-C16:1) [periplasm] => 2-Acyl-sn-glycero-3-phosphoethanolamine (n-C16:1) [cytosol]

3. H+/Isovalerate symport (periplasm)
   H+ [periplasm] + 3-Methylbutanoic acid [periplasm] => H+ [cytosol] + 3-Methylbutanoic acid [cytosol]
   Genes: WP_084353181.1

4. Na+/Isovalerate symport (periplasm)
   Sodium [periplasm] + 3-Methylbutanoic acid [periplasm] => Sodium [cytosol] + 3-Methylbutanoic acid [cytosol]
   Genes: WP_084353181.1

5. 4 hydroxyphenylacetate transport in via proton symport periplasm
   H+ [periplasm] + 4-Hydroxyphenylacetate [periplasm] => H+ [cytosol] + 4-Hydroxyphenylacetate [cytosol]

6. Acetate reversible transport via proton symport (periplasm)
   Acetate [periplasm] + H+ [periplasm] <=> Acetate [cytosol] + H+ [cytosol]
   Genes: WP_084353181.1

7. Na+/Acetate symport (periplasm)
   Acetate [periplasm] + Sodium [periplasm] <=> Acetate [cytosol] + Sodium [cytosol]
   Genes: WP_084353181.1

8. Adenosine transport in via proton symport (periplasm)
   Adenosine [periplasm] + H+ [periplasm] <=> Adenosine [cytosol] + H+ [cytosol]

9. D-alanyl-D-alanine (DalaDala) transport via ABC system (periplasm)
   ATP [cytosol] + H2O [cytosol] + D-Alanyl-D-alanine [periplasm] => ADP [cytosol] + D-Alanyl-D-alanine [cytosol] + H+ [cytosol] + Phosphate [cytosol]
   Genes: (WP_084349968.1 and WP_084349969.1 and WP_084349970.1 and WP_084349971.1 and WP_084349972.1) or (WP_084353791.1 and WP_084353792.1 and WP_084353793.1 and WP_084353794.1 and WP_084353796.1) or (WP_084353791.1 and WP_084353792.1 and WP_084353793.1 and WP_084353796.1 and WP_084354120.1)

10. L-arabinose transport via proton symport (periplasm)
   L-Arabinose [periplasm] + H+ [periplasm] <=> L-Arabinose [cytosol] + H+ [cytosol]
   Genes: WP_084349868.1

11. L-aspartate transport via ABC system (periplasm), EC 3.6.3.21
   ATP [cytosol] + H2O [cytosol] + L-Aspartate [periplasm] => ADP [cytosol] + L-Aspartate [cytosol] + H+ [cytosol] + Phosphate [cytosol]
   Genes: WP_084354890.1 and WP_084354891.1 and WP_084354892.1 and WP_084354893.1

12. Butanesulfonate transport via ABC system (periplasm)
   ATP [cytosol] + H2O [cytosol] + Butanesulfonate [periplasm] => ADP [cytosol] + Butanesulfonate [cytosol] + H+ [cytosol] + Phosphate [cytosol]

13. Butyrate transport via proton symport, reversible (periplasm)
   Butyrate (n-C4:0) [periplasm] + H+ [periplasm] <=> Butyrate (n-C4:0) [cytosol] + H+ [cytosol]
   Genes: WP_084353181.1

14. Butyrate transport via sodium symport (periplasm)
   Butyrate (n-C4:0) [periplasm] + Sodium [periplasm] => Butyrate (n-C4:0) [cytosol] + Sodium [cytosol]
   Genes: WP_084353181.1

15. L-Cysteinylglycine (Cys-Gly) transport via ABC system (periplasm)
   ATP [cytosol] + H2O [cytosol] + Cys-Gly [periplasm] => ADP [cytosol] + Cys-Gly [cytosol] + H+ [cytosol] + Phosphate [cytosol]
   Genes: (WP_084353791.1 and WP_084353792.1 and WP_084353793.1 and WP_084353794.1 and WP_084353796.1) or (WP_084353791.1 and WP_084353792.1 and WP_084353793.1 and WP_084353796.1 and WP_084354120.1)

16. Choline transport via proton symport (periplasm)
   Choline [periplasm] + H+ [periplasm] => Choline [cytosol] + H+ [cytosol]
   Genes: WP_084352529.1

17. CO2 transporter via diffusion (periplasm)
   CO2 [periplasm] <=> CO2 [cytosol]
   Genes: none (spontaneous)

18. L-cysteine export via ABC system (cytoplasm to periplasm), EC 3.6.3.21
   ATP [cytosol] + L-Cysteine [cytosol] + H2O [cytosol] => ADP [cytosol] + H+ [cytosol] + Phosphate [cytosol] + L-Cysteine [periplasm]
   Genes: WP_084353494.1 and WP_084353495.1

19. L-cysteine export via facilitated transport
   L-Cysteine [cytosol] => L-Cysteine [periplasm]
   Genes: WP_084350165.1 or WP_084350428.1 or WP_084352948.1

20. Cytidine transport in via proton symport (periplasm)
   Cytidine [periplasm] + H+ [periplasm] <=> Cytidine [cytosol] + H+ [cytosol]

21. D-alanine transport in via proton symport (periplasm)
   D-Alanine [periplasm] + H+ [periplasm] => D-Alanine [cytosol] + H+ [cytosol]

22. Ethanesulfonate transport via ABC system (periplasm)
   ATP [cytosol] + H2O [cytosol] + Ethanesulfonate [periplasm] => ADP [cytosol] + Ethanesulfonate [cytosol] + H+ [cytosol] + Phosphate [cytosol]

23. Ethanol reversible transport via diffusion (periplasm)
   Ethanol [periplasm] <=> Ethanol [cytosol]
   Genes: none (spontaneous)

24. Fatty-acid--CoA ligase (isobutanoate transport via vectoral Co-A coupling)
   ATP [cytosol] + CoA [cytosol] + H+ [periplasm] + Isobutyrate [periplasm] => AMP [cytosol] + H+ [cytosol] + Diphosphate [cytosol] + Isobutyryl-CoA [cytosol]

25. Enterochelin transport2 via ABC system periplasm
   ATP [cytosol] + Enterochelin [cytosol] + H2O [cytosol] => ADP [cytosol] + H+ [cytosol] + Phosphate [cytosol] + Enterochelin [periplasm]
   Genes: WP_084351274.1

26. Ferulate transport via diffusion   periplasm
   Ferulate [periplasm] <=> Ferulate [cytosol]

27. Formamide transport
   Formamide [cytosol] <=> Formamide [periplasm]

28. Sn-glycerol-3-phosphocholine transport via ABC system (periplasm)
   ATP [cytosol] + H2O [cytosol] + Sn-Glycero-3-phosphocholine [periplasm] => ADP [cytosol] + Sn-Glycero-3-phosphocholine [cytosol] + H+ [cytosol] + Phosphate [cytosol]
   Genes: (WP_084350153.1 and WP_084350154.1 and WP_084350156.1 and WP_084350319.1) or (WP_084350154.1 and WP_084350156.1 and WP_084350319.1 and WP_084354838.1)

29. Sn-glycerol-3-phosphoethanolamine transport via ABC system (periplasm)
   ATP [cytosol] + H2O [cytosol] + Sn-Glycero-3-phosphoethanolamine [periplasm] => ADP [cytosol] + Sn-Glycero-3-phosphoethanolamine [cytosol] + H+ [cytosol] + Phosphate [cytosol]
   Genes: (WP_084350153.1 and WP_084350154.1 and WP_084350156.1 and WP_084350319.1) or (WP_084350154.1 and WP_084350156.1 and WP_084350319.1 and WP_084354838.1)

30. Sn-glycerol-3-phosphoglycerol transport via ABC system (periplasm)
   ATP [cytosol] + H2O [cytosol] + Glycerophosphoglycerol [periplasm] => ADP [cytosol] + Glycerophosphoglycerol [cytosol] + H+ [cytosol] + Phosphate [cytosol]
   Genes: (WP_084350153.1 and WP_084350154.1 and WP_084350156.1 and WP_084350319.1) or (WP_084350154.1 and WP_084350156.1 and WP_084350319.1 and WP_084354838.1)

31. Sn-glycerol-3-phosphoethanolamine transport via ABC system (periplasm)
   ATP [cytosol] + H2O [cytosol] + Sn-Glycero-3-phospho-1-inositol [periplasm] => ADP [cytosol] + Sn-Glycero-3-phospho-1-inositol [cytosol] + H+ [cytosol] + Phosphate [cytosol]
   Genes: (WP_084350153.1 and WP_084350154.1 and WP_084350156.1 and WP_084350319.1) or (WP_084350154.1 and WP_084350156.1 and WP_084350319.1 and WP_084354838.1)

32. Sn-glycerol-3-phosphoserine transport via ABC system (periplasm)
   ATP [cytosol] + H2O [cytosol] + Glycerophosphoserine [periplasm] => ADP [cytosol] + Glycerophosphoserine [cytosol] + H+ [cytosol] + Phosphate [cytosol]
   Genes: (WP_084350153.1 and WP_084350154.1 and WP_084350156.1 and WP_084350319.1) or (WP_084350154.1 and WP_084350156.1 and WP_084350319.1 and WP_084354838.1)

33. D-galactose transport in via proton symport (periplasm)
   D-Galactose [periplasm] + H+ [periplasm] => D-Galactose [cytosol] + H+ [cytosol]

34. D-galacturonate transport via proton symport, reversible (periplasm)
   D-Galacturonate [periplasm] + H+ [periplasm] <=> D-Galacturonate [cytosol] + H+ [cytosol]
   Genes: WP_084351210.1

35. D-glucose transport via ABC system (periplasm), EC 3.6.3.17
   ATP [cytosol] + H2O [cytosol] + D-Glucose [periplasm] => ADP [cytosol] + D-Glucose [cytosol] + H+ [cytosol] + Phosphate [cytosol]
   Genes: WP_084353710.1 and WP_084353711.1 and WP_084353712.1 and WP_084353713.1

36. D-glucuronate transport via proton symport, reversible (periplasm)
   D-Glucuronate [periplasm] + H+ [periplasm] <=> D-Glucuronate [cytosol] + H+ [cytosol]
   Genes: WP_084351210.1

37. L-glutamine transport via ABC system (periplasm), EC 3.6.3.21
   ATP [cytosol] + H2O [cytosol] + L-Glutamine [periplasm] => ADP [cytosol] + L-Glutamine [cytosol] + H+ [cytosol] + Phosphate [cytosol]
   Genes: WP_084350012.1 and WP_084350015.1 and WP_084350016.1 and WP_084350017.1 and WP_084350018.1

38. L-glutamate transport via ABC system (periplasm), EC 3.6.3.21
   ATP [cytosol] + H2O [cytosol] + L-Glutamate [periplasm] => ADP [cytosol] + L-Glutamate [cytosol] + H+ [cytosol] + Phosphate [cytosol]
   Genes: WP_084354890.1 and WP_084354891.1 and WP_084354892.1 and WP_084354893.1

39. Glycine betaine transport via ABC system (periplasm)
   ATP [cytosol] + H2O [cytosol] + Glycine betaine [periplasm] => ADP [cytosol] + Glycine betaine [cytosol] + H+ [cytosol] + Phosphate [cytosol]
   Genes: WP_084354320.1 and WP_084354322.1 and WP_084354324.1

40. Sn-Glycerol 2-phosphate transport via ABC system (periplasm)
   ATP [cytosol] + H2O [cytosol] + Glycerol 2-phosphate [periplasm] => ADP [cytosol] + Glycerol 2-phosphate [cytosol] + H+ [cytosol] + Phosphate [cytosol]
   Genes: (WP_084350153.1 and WP_084350154.1 and WP_084350156.1 and WP_084350319.1) or (WP_084350154.1 and WP_084350156.1 and WP_084350319.1 and WP_084354838.1)

41. Sn-Glycerol 3-phosphate transport via ABC system (periplasm), EC 3.6.3.20
   ATP [cytosol] + H2O [cytosol] + Glycerol 3-phosphate [periplasm] => ADP [cytosol] + Glycerol 3-phosphate [cytosol] + H+ [cytosol] + Phosphate [cytosol]
   Genes: (WP_084350153.1 and WP_084350154.1 and WP_084350156.1 and WP_084350319.1) or (WP_084350154.1 and WP_084350156.1 and WP_084350319.1 and WP_084354838.1)

42. Glycerol transport via channel (periplasm)
   Glycerol [cytosol] <=> Glycerol [periplasm]
   Genes: none (spontaneous)

43. Guanosine transport in via proton symport (periplasm)
   Guanosine [periplasm] + H+ [periplasm] => Guanosine [cytosol] + H+ [cytosol]

44. H2O transport via diffusion (periplasm)
   H2O [periplasm] <=> H2O [cytosol]
   Genes: none (spontaneous)

45. H2s transport (periplasm)
   Hydrogen sulfide [cytosol] => Hydrogen sulfide [periplasm]
   Genes: none (spontaneous)

46. Hexanoate transport via proton symport, reversible (periplasm)
   H+ [periplasm] + Hexanoate (n-C6:0) [periplasm] <=> H+ [cytosol] + Hexanoate (n-C6:0) [cytosol]

47. L-histidine transport via ABC system (periplasm), EC 3.6.3.21
   ATP [cytosol] + H2O [cytosol] + L-Histidine [periplasm] => ADP [cytosol] + H+ [cytosol] + L-Histidine [cytosol] + Phosphate [cytosol]
   Genes: (WP_084354890.1 and WP_084354891.1 and WP_084354892.1 and WP_084354893.1) or (WP_084350012.1 and WP_084350015.1 and WP_084350016.1 and WP_084350017.1 and WP_084350018.1)

48. L-isoleucine transport via ABC system (periplasm)
   ATP [cytosol] + H2O [cytosol] + L-Isoleucine [periplasm] => ADP [cytosol] + H+ [cytosol] + L-Isoleucine [cytosol] + Phosphate [cytosol]
   Genes: (WP_084354890.1 and WP_084354891.1 and WP_084354892.1 and WP_084354893.1) or (WP_084350012.1 and WP_084351691.1 and WP_084353065.1 and WP_084353067.1 and WP_084354862.1) or (WP_084350012.1 and WP_084351691.1 and WP_084353065.1 and WP_084354860.1 and WP_084354862.1) or (WP_084350012.1 and WP_084351691.1 and WP_084353065.1 and WP_084354862.1 and WP_084355095.1) or (WP_084350012.1 and WP_084351691.1 and WP_084354860.1 and WP_084354862.1 and WP_084354863.1)

49. Isethionate transport via ABC system (periplasm)
   ATP [cytosol] + H2O [cytosol] + Isethionic acid [periplasm] => ADP [cytosol] + H+ [cytosol] + Isethionic acid [cytosol] + Phosphate [cytosol]

50. KDO(2)-lipid IV A transport via ABC system (periplasm)
   ATP [cytosol] + H2O [cytosol] + KDO(2)-lipid IV(A) [cytosol] => ADP [cytosol] + H+ [cytosol] + Phosphate [cytosol] + KDO(2)-lipid IV(A) [periplasm]
   Genes: WP_084353814.1

51. L-leucine transport via ABC system (periplasm)
   ATP [cytosol] + H2O [cytosol] + L-Leucine [periplasm] => ADP [cytosol] + H+ [cytosol] + L-Leucine [cytosol] + Phosphate [cytosol]
   Genes: (WP_084353065.1 and WP_084353067.1 and WP_084354197.1 and WP_084354862.1) or (WP_084354890.1 and WP_084354891.1 and WP_084354892.1 and WP_084354893.1) or (WP_084350012.1 and WP_084350015.1 and WP_084350016.1 and WP_084350017.1 and WP_084350018.1) or (WP_084350012.1 and WP_084350131.1 and WP_084353065.1 and WP_084353067.1 and WP_084354862.1) or (WP_084350012.1 and WP_084350131.1 and WP_084353065.1 and WP_084354860.1 and WP_084354862.1) or (WP_084350012.1 and WP_084350131.1 and WP_084353065.1 and WP_084354862.1 and WP_084355095.1) or (WP_084350012.1 and WP_084351691.1 and WP_084353065.1 and WP_084353067.1 and WP_084354862.1) or (WP_084350012.1 and WP_084351691.1 and WP_084353065.1 and WP_084354860.1 and WP_084354862.1) or (WP_084350012.1 and WP_084351691.1 and WP_084353065.1 and WP_084354862.1 and WP_084355095.1) or (WP_084350012.1 and WP_084351691.1 and WP_084354860.1 and WP_084354862.1 and WP_084354863.1)

52. L-lysine transport out via proton antiport (cytoplasm to periplasm)
   L-Lysine [cytosol] + H+ [periplasm] => H+ [cytosol] + L-Lysine [periplasm]
   Genes: WP_084352732.1

53. Methanol reversible transport via diffusion (periplasm)
   Methanol [periplasm] <=> Methanol [cytosol]
   Genes: none (spontaneous)

54. L-methionine transport via ABC system (periplasm)
   ATP [cytosol] + H2O [cytosol] + L-Methionine [periplasm] => ADP [cytosol] + H+ [cytosol] + L-Methionine [cytosol] + Phosphate [cytosol]
   Genes: WP_084354890.1 and WP_084354891.1 and WP_084354892.1 and WP_084354893.1

55. Methanesulfonate transport via ABC system (periplasm)
   ATP [cytosol] + H2O [cytosol] + Methanesulfonate [periplasm] => ADP [cytosol] + H+ [cytosol] + Methanesulfonate [cytosol] + Phosphate [cytosol]

56. Oxalate:Formate antiporter (periplasm)
   Formate [cytosol] + Oxalate [periplasm] <=> Oxalate [cytosol] + Formate [periplasm]

57. Phosphatidate transport via ABC system (n-C12:0, periplasm)
   ATP [cytosol] + H2O [cytosol] + 1,2-didodecanoyl-sn-glycerol 3-phosphate [cytosol] => ADP [cytosol] + H+ [cytosol] + Phosphate [cytosol] + 1,2-didodecanoyl-sn-glycerol 3-phosphate [periplasm]
   Genes: WP_084353814.1

58. Phosphatidate transport via ABC system (n-C14:0, periplasm)
   ATP [cytosol] + H2O [cytosol] + 1,2-ditetradecanoyl-sn-glycerol 3-phosphate [cytosol] => ADP [cytosol] + H+ [cytosol] + Phosphate [cytosol] + 1,2-ditetradecanoyl-sn-glycerol 3-phosphate [periplasm]
   Genes: WP_084353814.1

59. Phosphatidate transport via ABC system (n-C14:1, periplasm)
   ATP [cytosol] + H2O [cytosol] + 1,2-ditetradec-7-enoyl-sn-glycerol 3-phosphate [cytosol] => ADP [cytosol] + H+ [cytosol] + Phosphate [cytosol] + 1,2-ditetradec-7-enoyl-sn-glycerol 3-phosphate [periplasm]
   Genes: WP_084353814.1

60. Phosphatidate transport via ABC system (n-C16:0, periplasm)
   ATP [cytosol] + H2O [cytosol] + 1,2-dihexadecanoyl-sn-glycerol 3-phosphate [cytosol] => ADP [cytosol] + H+ [cytosol] + Phosphate [cytosol] + 1,2-dihexadecanoyl-sn-glycerol 3-phosphate [periplasm]
   Genes: WP_084353814.1

61. Phosphatidate transport via ABC system (n-C16:1, periplasm)
   ATP [cytosol] + H2O [cytosol] + 1,2-dihexadec-9-enoyl-sn-glycerol 3-phosphate [cytosol] => ADP [cytosol] + H+ [cytosol] + Phosphate [cytosol] + 1,2-dihexadec-9-enoyl-sn-glycerol 3-phosphate [periplasm]
   Genes: WP_084353814.1

62. Phosphatidate transport via ABC system (n-C18:0, periplasm)
   ATP [cytosol] + H2O [cytosol] + 1,2-dioctadecanoyl-sn-glycerol 3-phosphate [cytosol] => ADP [cytosol] + H+ [cytosol] + Phosphate [cytosol] + 1,2-dioctadecanoyl-sn-glycerol 3-phosphate [periplasm]
   Genes: WP_084353814.1

63. Phosphatidate transport via ABC system (n-C18:1, periplasm)
   ATP [cytosol] + H2O [cytosol] + 1,2-dioctadec-11-enoyl-sn-glycerol 3-phosphate [cytosol] => ADP [cytosol] + H+ [cytosol] + Phosphate [cytosol] + 1,2-dioctadec-11-enoyl-sn-glycerol 3-phosphate [periplasm]
   Genes: WP_084353814.1

64. Phosphatidylethanolamine transport via ABC system (n-C12:0, periplasm)
   ATP [cytosol] + H2O [cytosol] + Phosphatidylethanolamine (didodecanoyl, n-C12:0) [cytosol] => ADP [cytosol] + H+ [cytosol] + Phosphate [cytosol] + Phosphatidylethanolamine (didodecanoyl, n-C12:0) [periplasm]
   Genes: WP_084350962.1 or WP_084353814.1

65. Phosphatidylethanolamine transport via ABC system (n-C14:0, periplasm)
   ATP [cytosol] + H2O [cytosol] + Phosphatidylethanolamine (ditetradecanoyl, n-C14:0) [cytosol] => ADP [cytosol] + H+ [cytosol] + Phosphate [cytosol] + Phosphatidylethanolamine (ditetradecanoyl, n-C14:0) [periplasm]
   Genes: WP_084353814.1

66. Phosphatidylethanolamine transport via ABC system (n-C14:1, periplasm)
   ATP [cytosol] + H2O [cytosol] + Phosphatidylethanolamine (ditetradec-7-enoyl, n-C14:1) [cytosol] => ADP [cytosol] + H+ [cytosol] + Phosphate [cytosol] + Phosphatidylethanolamine (ditetradec-7-enoyl, n-C14:1) [periplasm]
   Genes: WP_084353814.1

67. Phosphatidylethanolamine transport via ABC system (n-C16:0, periplasm)
   ATP [cytosol] + H2O [cytosol] + Phosphatidylethanolamine (dihexadecanoyl, n-C16:0) [cytosol] => ADP [cytosol] + H+ [cytosol] + Phosphate [cytosol] + Phosphatidylethanolamine (dihexadecanoyl, n-C16:0) [periplasm]
   Genes: WP_084350962.1 or WP_084353814.1

68. Phosphatidylethanolamine transport via ABC system (n-C16:1, periplasm)
   ATP [cytosol] + H2O [cytosol] + Phosphatidylethanolamine (dihexadec-9enoyl, n-C16:1) [cytosol] => ADP [cytosol] + H+ [cytosol] + Phosphate [cytosol] + Phosphatidylethanolamine (dihexadec-9enoyl, n-C16:1) [periplasm]
   Genes: WP_084350962.1 or WP_084353814.1

69. Phosphatidylethanolamine transport via ABC system (n-C18:0, periplasm)
   ATP [cytosol] + H2O [cytosol] + Phosphatidylethanolamine (dioctadecanoyl, n-C18:0) [cytosol] => ADP [cytosol] + H+ [cytosol] + Phosphate [cytosol] + Phosphatidylethanolamine (dioctadecanoyl, n-C18:0) [periplasm]
   Genes: WP_084350962.1 or WP_084353814.1

70. Phosphatidylethanolamine transport via ABC system (n-C18:1, periplasm)
   ATP [cytosol] + H2O [cytosol] + Phosphatidylethanolamine (dioctadec-11-enoyl, n-C18:1) [cytosol] => ADP [cytosol] + H+ [cytosol] + Phosphate [cytosol] + Phosphatidylethanolamine (dioctadec-11-enoyl, n-C18:1) [periplasm]
   Genes: WP_084350962.1 or WP_084353814.1

71. Phosphatidylglycerol transport via ABC system (n-C12:0, periplasm)
   ATP [cytosol] + H2O [cytosol] + Phosphatidylglycerol (didodecanoyl, n-C12:0) [cytosol] => ADP [cytosol] + H+ [cytosol] + Phosphate [cytosol] + Phosphatidylglycerol (didodecanoyl, n-C12:0) [periplasm]
   Genes: WP_084353814.1

72. Phosphatidylglycerol transport via ABC system (n-C14:0, periplasm)
   ATP [cytosol] + H2O [cytosol] + Phosphatidylglycerol (ditetradecanoyl, n-C14:0) [cytosol] => ADP [cytosol] + H+ [cytosol] + Phosphate [cytosol] + Phosphatidylglycerol (ditetradecanoyl, n-C14:0) [periplasm]
   Genes: WP_084353814.1

73. Phosphatidylglycerol transport via ABC system (n-C14:1, periplasm)
   ATP [cytosol] + H2O [cytosol] + Phosphatidylglycerol (ditetradec-7-enoyl, n-C14:1) [cytosol] => ADP [cytosol] + H+ [cytosol] + Phosphate [cytosol] + Phosphatidylglycerol (ditetradec-7-enoyl, n-C14:1) [periplasm]
   Genes: WP_084353814.1

74. Phosphatidylglycerol transport via ABC system (n-C16:0, periplasm)
   ATP [cytosol] + H2O [cytosol] + Phosphatidylglycerol (dihexadecanoyl, n-C16:0) [cytosol] => ADP [cytosol] + H+ [cytosol] + Phosphate [cytosol] + Phosphatidylglycerol (dihexadecanoyl, n-C16:0) [periplasm]
   Genes: WP_084353814.1

75. Phosphatidylglycerol transport via ABC system (n-C16:1, periplasm)
   ATP [cytosol] + H2O [cytosol] + Phosphatidylglycerol (dihexadec-9-enoyl, n-C16:1) [cytosol] => ADP [cytosol] + H+ [cytosol] + Phosphate [cytosol] + Phosphatidylglycerol (dihexadec-9-enoyl, n-C16:1) [periplasm]
   Genes: WP_084353814.1

76. Phosphatidylglycerol transport via ABC system (n-C18:0, periplasm)
   ATP [cytosol] + H2O [cytosol] + Phosphatidylglycerol (dioctadecanoyl, n-C18:0) [cytosol] => ADP [cytosol] + H+ [cytosol] + Phosphate [cytosol] + Phosphatidylglycerol (dioctadecanoyl, n-C18:0) [periplasm]
   Genes: WP_084353814.1

77. Phosphatidylglycerol transport via ABC system (n-C18:1, periplasm)
   ATP [cytosol] + H2O [cytosol] + Phosphatidylglycerol (dioctadec-11-enoyl, n-C18:1) [cytosol] => ADP [cytosol] + H+ [cytosol] + Phosphate [cytosol] + Phosphatidylglycerol (dioctadec-11-enoyl, n-C18:1) [periplasm]
   Genes: WP_084353814.1

78. Phosphatidylglycerophosphate transport via ABC system (n-C12:0, periplasm)
   ATP [cytosol] + H2O [cytosol] + Phosphatidylglycerophosphate (didodecanoyl, n-C12:0) [cytosol] => ADP [cytosol] + H+ [cytosol] + Phosphate [cytosol] + Phosphatidylglycerophosphate (didodecanoyl, n-C12:0) [periplasm]
   Genes: WP_084350962.1 or WP_084353814.1

79. Phosphatidylglycerophosphate transport via ABC system (n-C14:0, periplasm)
   ATP [cytosol] + H2O [cytosol] + Phosphatidylglycerophosphate (ditetradecanoyl, n-C14:0) [cytosol] => ADP [cytosol] + H+ [cytosol] + Phosphate [cytosol] + Phosphatidylglycerophosphate (ditetradecanoyl, n-C14:0) [periplasm]
   Genes: WP_084353814.1

80. Phosphatidylglycerophosphate transport via ABC system (n-C14:1, periplasm)
   ATP [cytosol] + H2O [cytosol] + Phosphatidylglycerophosphate (ditetradec-7-enoyl, n-C14:1) [cytosol] => ADP [cytosol] + H+ [cytosol] + Phosphate [cytosol] + Phosphatidylglycerophosphate (ditetradec-7-enoyl, n-C14:1) [periplasm]
   Genes: WP_084353814.1

81. Phosphatidylglycerophosphate transport via ABC system (n-C16:0, periplasm)
   ATP [cytosol] + H2O [cytosol] + Phosphatidylglycerophosphate (dihexadecanoyl, n-C16:0) [cytosol] => ADP [cytosol] + H+ [cytosol] + Phosphate [cytosol] + Phosphatidylglycerophosphate (dihexadecanoyl, n-C16:0) [periplasm]
   Genes: WP_084350962.1 or WP_084353814.1

82. Phosphatidylglycerophosphate transport via ABC system (n-C16:1, periplasm)
   ATP [cytosol] + H2O [cytosol] + Phosphatidylglycerophosphate (dihexadec-9-enoyl, n-C16:1) [cytosol] => ADP [cytosol] + H+ [cytosol] + Phosphate [cytosol] + Phosphatidylglycerophosphate (dihexadec-9-enoyl, n-C16:1) [periplasm]
   Genes: WP_084350962.1 or WP_084353814.1

83. Phosphatidylglycerophosphate transport via ABC system (n-C18:0, periplasm)
   ATP [cytosol] + H2O [cytosol] + Phosphatidylglycerophosphate (dioctadecanoyl, n-C18:0) [cytosol] => ADP [cytosol] + H+ [cytosol] + Phosphate [cytosol] + Phosphatidylglycerophosphate (dioctadecanoyl, n-C18:0) [periplasm]
   Genes: WP_084350962.1 or WP_084353814.1

84. Phosphatidylglycerophosphate transport via ABC system (n-C18:1, periplasm)
   ATP [cytosol] + H2O [cytosol] + Phosphatidylglycerophosphate (dioctadec-11-enoyl, n-C18:1) [cytosol] => ADP [cytosol] + H+ [cytosol] + Phosphate [cytosol] + Phosphatidylglycerophosphate (dioctadec-11-enoyl, n-C18:1) [periplasm]
   Genes: WP_084350962.1 or WP_084353814.1

85. Phosphate transport in via three Na+ symporter (periplasm)
   3 Sodium [periplasm] + Phosphate [periplasm] => 3 Sodium [cytosol] + Phosphate [cytosol]
   Genes: WP_084354917.1

86. H+/Propionate symporter (periplasm)
   H+ [periplasm] + Propionate (n-C3:0) [periplasm] => H+ [cytosol] + Propionate (n-C3:0) [cytosol]
   Genes: WP_084353181.1

87. Na+/Propionate symporter (periplasm)
   Sodium [periplasm] + Propionate (n-C3:0) [periplasm] => Sodium [cytosol] + Propionate (n-C3:0) [cytosol]
   Genes: WP_084353181.1

88. L-proline transport via ABC system (periplasm)
   ATP [cytosol] + H2O [cytosol] + L-Proline [periplasm] => ADP [cytosol] + H+ [cytosol] + Phosphate [cytosol] + L-Proline [cytosol]
   Genes: (WP_084354320.1 and WP_084354322.1 and WP_084354324.1) or (WP_084354890.1 and WP_084354891.1 and WP_084354892.1 and WP_084354893.1) or (WP_084350012.1 and WP_084350015.1 and WP_084350016.1 and WP_084350017.1 and WP_084350018.1)

89. L-Prolinylglycine (Pro-Gly) transport via ABC system (periplasm)
   ATP [cytosol] + H2O [cytosol] + L-Prolinylglycine [periplasm] => ADP [cytosol] + H+ [cytosol] + Phosphate [cytosol] + L-Prolinylglycine [cytosol]
   Genes: (WP_084353791.1 and WP_084353792.1 and WP_084353793.1 and WP_084353794.1 and WP_084353796.1) or (WP_084353791.1 and WP_084353792.1 and WP_084353793.1 and WP_084353796.1 and WP_084354120.1)

90. Putrescine transport via ABC system (periplasm), EC 3.6.3.31
   ATP [cytosol] + H2O [cytosol] + Putrescine [periplasm] => ADP [cytosol] + H+ [cytosol] + Phosphate [cytosol] + Putrescine [cytosol]
   Genes: WP_084354569.1 or (WP_084350512.1 and WP_084350515.1 and WP_084350517.1 and WP_084350519.1) or (WP_084350513.1 and WP_084350515.1 and WP_084350517.1 and WP_084350519.1) or (WP_084351471.1 and WP_084351474.1 and WP_084351476.1 and WP_084352183.1)

91. Pyruvate reversible transport via proton symport (periplasm)
   H+ [periplasm] + Pyruvate [periplasm] <=> H+ [cytosol] + Pyruvate [cytosol]
   Genes: WP_084353181.1

92. Pyruvate transport via sodium symport
   Sodium [periplasm] + Pyruvate [periplasm] => Sodium [cytosol] + Pyruvate [cytosol]
   Genes: WP_084353181.1

93. D-ribose transport via ABC system (periplasm), EC 3.6.3.17
   ATP [cytosol] + H2O [cytosol] + D-Ribose [periplasm] => ADP [cytosol] + H+ [cytosol] + Phosphate [cytosol] + D-Ribose [cytosol]
   Genes: WP_084354584.1 or (WP_084350061.1 and WP_084352206.1 and WP_084353170.1)

94. Salmochelin S4 transport via ABC system periplasm
   ATP [cytosol] + H2O [cytosol] + Salmochelin-S4 [cytosol] => ADP [cytosol] + H+ [cytosol] + Phosphate [cytosol] + Salmochelin-S4 [periplasm]
   Genes: WP_084351274.1

95. Sulfoacetate transport via ABC system (periplasm)
   ATP [cytosol] + H2O [cytosol] + Sulfoacetate [periplasm] => ADP [cytosol] + H+ [cytosol] + Phosphate [cytosol] + Sulfoacetate [cytosol]

96. Taurine transport via ABC system (periplasm), EC 3.6.3.36
   ATP [cytosol] + H2O [cytosol] + Taurine [periplasm] => ADP [cytosol] + H+ [cytosol] + Phosphate [cytosol] + Taurine [cytosol]

97. UHBZ1t LPAREN pp RPAREN
   H+ [periplasm] + 4-Hydroxybenzoate [periplasm] <=> 4-Hydroxybenzoate [cytosol] + H+ [cytosol]

98. Uridine transport in via proton symport (periplasm)
   H+ [periplasm] + Uridine [periplasm] <=> H+ [cytosol] + Uridine [cytosol]

99. L-valine transport via ABC system (periplasm)
   ATP [cytosol] + H2O [cytosol] + L-Valine [periplasm] => ADP [cytosol] + H+ [cytosol] + Phosphate [cytosol] + L-Valine [cytosol]
   Genes: (WP_084354890.1 and WP_084354891.1 and WP_084354892.1 and WP_084354893.1) or (WP_084350012.1 and WP_084351691.1 and WP_084353065.1 and WP_084353067.1 and WP_084354862.1) or (WP_084350012.1 and WP_084351691.1 and WP_084353065.1 and WP_084354860.1 and WP_084354862.1) or (WP_084350012.1 and WP_084351691.1 and WP_084353065.1 and WP_084354862.1 and WP_084355095.1) or (WP_084350012.1 and WP_084351691.1 and WP_084354860.1 and WP_084354862.1 and WP_084354863.1)

100. L-xylulose transport in via proton symport (periplasm)
   H+ [periplasm] + L-Xylulose [periplasm] => H+ [cytosol] + L-Xylulose [cytosol]
   Genes: (WP_084350392.1 and WP_084350893.1 and WP_084352616.1) or (WP_084350392.1 and WP_084350893.1 and WP_084353756.1)

101. L-arginine transport via ABC system (periplasm), EC 3.6.3.21
   ATP [cytosol] + H2O [cytosol] + L-Arginine [periplasm] => ADP [cytosol] + L-Arginine [cytosol] + H+ [cytosol] + Phosphate [cytosol]
   Genes: WP_084354890.1 and WP_084354891.1 and WP_084354892.1 and WP_084354893.1

102. L-arginine transport out via proton antiport (cytoplasm to periplasm)
   L-Arginine [cytosol] + H+ [periplasm] => H+ [cytosol] + L-Arginine [periplasm]
   Genes: WP_084352732.1

103. D-arabinose transport via proton symport (periplasm)
   H+ [periplasm] + D Arabinose [periplasm] => H+ [cytosol] + D Arabinose [cytosol]
   Genes: WP_084349868.1

104. D-arabinose transport via proton antiport (periplasm)
   H+ [periplasm] + D Arabinose [cytosol] => H+ [cytosol] + D Arabinose [periplasm]
   Genes: WP_084353590.1

105. Glutathione export via ABC system (cytoplasm to periplasm)
   ATP [cytosol] + Reduced glutathione [cytosol] + H2O [cytosol] => ADP [cytosol] + H+ [cytosol] + Phosphate [cytosol] + Reduced glutathione [periplasm]
   Genes: WP_084353494.1 and WP_084353495.1

106. Reduced glutathione via ABC system (periplasm)
   ATP [cytosol] + H2O [cytosol] + Reduced glutathione [periplasm] => ADP [cytosol] + Reduced glutathione [cytosol] + H+ [cytosol] + Phosphate [cytosol]
   Genes: (WP_084349779.1 and WP_084349970.1 and WP_084351428.1 and WP_084352428.1) or (WP_084349779.1 and WP_084351422.1 and WP_084351428.1 and WP_084352428.1)

107. Indole transport via proton symport, irreversible (periplasm)
   H+ [cytosol] + Indole [cytosol] => H+ [periplasm] + Indole [periplasm]
   Genes: WP_084353165.1 or (WP_084353166.1 and WP_084353678.1) or (WP_084352113.1 and WP_084353166.1 and WP_084353678.1)

108. Indole transport via proton symport, reversible (periplasm)
   H+ [periplasm] + Indole [periplasm] <=> H+ [cytosol] + Indole [cytosol]

109. Spermidine transport via ABC system (periplasm), EC 3.6.3.31
   ATP [cytosol] + H2O [cytosol] + Spermidine [periplasm] => ADP [cytosol] + H+ [cytosol] + Phosphate [cytosol] + Spermidine [cytosol]
   Genes: WP_084351471.1 and WP_084351474.1 and WP_084351476.1 and WP_084352183.1

110. Spermidine transport out via proton antiport (periplasm)
   Spermidine [cytosol] + H+ [periplasm] => H+ [cytosol] + Spermidine [periplasm]
   Genes: WP_084349866.1

111. L-threonine transport via ABC system (periplasm)
   ATP [cytosol] + H2O [cytosol] + L-Threonine [periplasm] => ADP [cytosol] + H+ [cytosol] + Phosphate [cytosol] + L-Threonine [cytosol]
   Genes: (WP_084350012.1 and WP_084351691.1 and WP_084353065.1 and WP_084353067.1 and WP_084354862.1) or (WP_084350012.1 and WP_084351691.1 and WP_084353065.1 and WP_084354860.1 and WP_084354862.1) or (WP_084350012.1 and WP_084351691.1 and WP_084353065.1 and WP_084354862.1 and WP_084355095.1) or (WP_084350012.1 and WP_084351691.1 and WP_084354860.1 and WP_084354862.1 and WP_084354863.1)

112. L-threonine efflux transport via proton antiport (periplasm)
   L-Threonine [cytosol] + H+ [periplasm] => H+ [cytosol] + L-Threonine [periplasm]
   Genes: WP_084353466.1

Genes: WP_084353181.1, WP_084349968.1, WP_084349969.1, WP_084349970.1, WP_084349971.1, WP_084349972.1, WP_084353791.1, WP_084353792.1, WP_084353793.1, WP_084353794.1, WP_084353796.1, WP_084354120.1, WP_084349868.1, WP_084354890.1, WP_084354891.1, WP_084354892.1, WP_084354893.1, WP_084352732.1, WP_084352529.1, WP_084353494.1, WP_084353495.1, WP_084350165.1, WP_084350428.1, WP_084352948.1, WP_084353590.1, WP_084351274.1, WP_084350153.1, WP_084350154.1, WP_084350156.1, WP_084350319.1, WP_084354838.1, WP_084351210.1, WP_084353710.1, WP_084353711.1, WP_084353712.1, WP_084353713.1, WP_084350012.1, WP_084350015.1, WP_084350016.1, WP_084350017.1, WP_084350018.1, WP_084354320.1, WP_084354322.1, WP_084354324.1, WP_084349779.1, WP_084351428.1, WP_084352428.1, WP_084351422.1, WP_084351691.1, WP_084353065.1, WP_084353067.1, WP_084354862.1, WP_084354860.1, WP_084355095.1, WP_084354863.1, WP_084353165.1, WP_084353166.1, WP_084353678.1, WP_084352113.1, WP_084353814.1, WP_084354197.1, WP_084350131.1, WP_084350962.1, WP_084354917.1, WP_084354569.1, WP_084350512.1, WP_084350515.1, WP_084350517.1, WP_084350519.1, WP_084350513.1, WP_084351471.1, WP_084351474.1, WP_084351476.1, WP_084352183.1, WP_084354584.1, WP_084350061.1, WP_084352206.1, WP_084353170.1, WP_084349866.1, WP_084353466.1, WP_084350392.1, WP_084350893.1, WP_084352616.1, WP_084353756.1

Subsystem: Transport, Inner Membrane